# Protein modification > methylation

Organism: Spirodela polyrhiza
Source: MapMan bin assignment (MapMan store resource 545)

Protein modification > methylation > lysine N-methyltransferase activities (7):
- spipo0g0075000
- spipo12g0054300
- spipo16g0006700
- spipo1g0051300
- spipo29g0020300
- spipo4g0005100
- spipo7g0021200

Protein modification > methylation > arginine N-methyltransferase activities (2):
spipo1g0081700, spipo21g0005300

Protein modification > methylation > glutamate O-carboxy-methyltransferase (1):
spipo17g0012000

Protein modification > methylation > isoprenylcysteine O-carboxy-methyltransferase (1):
spipo10g0008900

Identifier: 18.10
Parent bin: Protein modification
Child terms with annotated genes: Protein modification > methylation > lysine N-methyltransferase activities (7); Protein modification > methylation > arginine N-methyltransferase activities (2); Protein modification > methylation > glutamate O-carboxy-methyltransferase (1); Protein modification > methylation > isoprenylcysteine O-carboxy-methyltransferase (1)
